Pathway: Phagosome - Gasterosteus aculeatus (three-spined stickleback)
KEGG pathway gat04145
Organism: Gasterosteus aculeatus (three-spined stickleback) (Eukaryotes > Animals > Fishes > other Teleostei)
Genes are placed on KEGG's reference pathway by orthology. The organism may not use every step.
Class: Cellular Processes > Transport and catabolism

## Interactions and regulation (reference wiring, genes placed by orthology)
Key: -> activation, -| inhibition, => induced expression, =| repressed expression, --- binding, -+- dissociation, ..> indirect effect, -/- lost interaction, ... state change.
the complex of 120809852 [EEA1] + rab5ab group (rab5ab, rab5aa, rab5b, rab5c, 120819402 [RAB5C]) --- pik3c3
the complex of dync1h1 group (dync1h1, dync1i2a, dync1li2, dync1li1, 120821859 [DYNC2H], 120816621 [DYNC1I], 120826158 [DYNC1I]) + 120835448 [RAB7A]/120835775 [RAB7A] + 120823974 [RILP] --- the complex of 120810235 [TUBA] group (120810235 [TUBA], 120817189 [TUBA], 120820594 [TUBA], 120820595 [TUBA], 120820596 [TUBA], 120828728 [TUBA], 120829721 [TUBA], 120829932 [TUBA], 120829933 [TUBA], 120829934 [TUBA], 120829935 [TUBA], 120830451 [TUBA], 120833853 [TUBA], 120834101 [TUBA], 120834211 [TUBA]) + tubb5 group (tubb5, tubb6, tubb4bl, tubb1, 120816292 [TUBB], 120824683 [TUBB], 120830702 [TUBB], 120833081 [TUBB])
120810235 [TUBA] group --- tubb5 group

## Genes
pik3c3 (120822141): phosphatidylinositol 3-kinase catalytic subunit type 3 [K00914; EC 2.7.1.137]
pikfyve (120833674): 1-phosphatidylinositol 3-phosphate 5-kinase isoform X1 [K00921; EC 2.7.1.150]
120815991: phosphatidylinositol 4,5-bisphosphate 3-kinase catalytic subunit alpha isoform [K00922; EC 2.7.1.153]
pik3cb (120820925): LOW QUALITY PROTEIN: phosphatidylinositol 4,5-bisphosphate 3-kinase catalytic subunit beta isoform [K00922; EC 2.7.1.153]
zgc:158659 (120822125): phosphatidylinositol 4,5-bisphosphate 3-kinase catalytic subunit alpha isoform isoform X1 [K00922; EC 2.7.1.153]
120823571: phosphatidylinositol 4,5-bisphosphate 3-kinase catalytic subunit alpha isoform-like [K00922; EC 2.7.1.153]
pik3cd (120829803): phosphatidylinositol 4,5-bisphosphate 3-kinase catalytic subunit delta isoform isoform X1 [K00922; EC 2.7.1.153]
alp3 (120819089): alkaline phosphatase, tissue-nonspecific isozyme [K01077; EC 3.1.3.1]
alpi.2 (120824195): intestinal-type alkaline phosphatase [K01077; EC 3.1.3.1]
alpi.1 (120824403): alkaline phosphatase, intestinal, tandem duplicate 1 isoform X1 [K01077; EC 3.1.3.1]
alpl (120835691): alkaline phosphatase, tissue-nonspecific isozyme [K01077; EC 3.1.3.1]
120807896: cathepsin B-like [K01363; EC 3.4.22.1]
ctsba (120831608): cathepsin B [K01363; EC 3.4.22.1]
cts12 (120814886): procathepsin L [K01365; EC 3.4.22.15]
ctsla (120830268): cathepsin La [K01365; EC 3.4.22.15]
ctsl.1 (120833236): cathepsin L.1 isoform X1 [K01365; EC 3.4.22.15]
ctss2.1 (120810481): cathepsin S, ortholog2, tandem duplicate 1 [K01368; EC 3.4.22.27]
ctsk (120810482): cathepsin K [K01371; EC 3.4.22.38]
napsa (120828220): napsin-A isoform X1 [K01379; EC 3.4.23.5]
ctsd (120834419): cathepsin D [K01379; EC 3.4.23.5]
mmp9 (120829481): matrix metalloproteinase-9 [K01403; EC 3.4.24.35]
120815711: dynamin-3-like [K01528; EC 3.6.5.5]
120831383: LOW QUALITY PROTEIN: dynamin-1-like [K01528; EC 3.6.5.5]
dnm1a (120831461): dynamin-1a isoform X1 [K01528; EC 3.6.5.5]
atp6v1h (120816603): V-type H+-transporting ATPase subunit H [K02144]
atp6v1ab (120811495): V-type proton ATPase catalytic subunit A [K02145; EC 7.1.2.2]
120822162: V-type proton ATPase catalytic subunit A-like [K02145; EC 7.1.2.2]
atp6v1ba (120820490): V-type proton ATPase subunit B, kidney isoform [K02147]
120809953: V-type proton ATPase subunit C 1-A-like isoform X1 [K02148]
120809959: V-type proton ATPase subunit C 1-A-like [K02148]
atp6v1d (120807650): V-type H+-transporting ATPase subunit D [K02149]
atp6v1e1a (120808731): V-type H+-transporting ATPase subunit E [K02150]
atp6v1e1b (120817712): V-type H+-transporting ATPase subunit E [K02150]
atp6v1f (120817923): V-type H+-transporting ATPase subunit F [K02151]
atp6v1g1 (120831780): V-type H+-transporting ATPase subunit G [K02152]
atp6v0e1 (120817560): V-type H+-transporting ATPase subunit e [K02153]
atpv0e2 (120825512): V-type H+-transporting ATPase subunit e [K02153]
tcirg1b (120816859): T cell immune regulator 1, ATPase H+ transporting V0 subunit a3b [K02154]
atp6v0a1b (120819027): V-type proton ATPase 116 kDa subunit a isoform X1 [K02154]
atp6v0a1a (120828236): V-type proton ATPase 116 kDa subunit a isoform X1 [K02154]
atp6v0a2b (120830766): V-type proton ATPase 116 kDa subunit a [K02154]
atp6v0a2a (120832226): V-type proton ATPase 116 kDa subunit a2 [K02154]
atp6v0cb (120818967): V-type H+-transporting ATPase 16kDa proteolipid subunit [K02155]
atp6v0ca (120827203): V-type H+-transporting ATPase 16kDa proteolipid subunit [K02155]
pik3r2 (120815842): phosphatidylinositol 3-kinase regulatory subunit beta [K02649]
120816124: phosphatidylinositol 3-kinase regulatory subunit gamma-like [K02649]
120823475: phosphatidylinositol 3-kinase regulatory subunit gamma-like isoform X1 [K02649]
pik3r3b (120823622): phosphoinositide-3-kinase, regulatory subunit 3b (gamma) isoform X1 [K02649]
120830750: LOW QUALITY PROTEIN: phosphatidylinositol 3-kinase regulatory subunit alpha-like [K02649]
pik3r1 (120831616): phosphatidylinositol 3-kinase regulatory subunit alpha [K02649]
atp6v0b (120816062): V-type H+-transporting ATPase 21kDa proteolipid subunit [K03661]
atp6ap1a (120829284): V-type H+-transporting ATPase S1 subunit [K03662]
atp6ap1b (120829712): V-type H+-transporting ATPase S1 subunit [K03662]
120824684: complement C3-like [K03990]
120824685: complement C3-like [K03990]
120825658: complement C3-like isoform X1 [K03990]
rac1a (120818921): ras-related C3 botulinum toxin substrate 1 [K04392]
120827954: ras-related C3 botulinum toxin substrate 1-like [K04392]
120821837: dynactin subunit 1-like isoform X1 [K04648]
dctn1b (120833086): dynactin subunit 1 isoform X1 [K04648]
thbs3a (120810127): thrombospondin-3a [K04659]
120819179: LOW QUALITY PROTEIN: thrombospondin-2-like [K04659]
thbs2a (120820426): thrombospondin-2 isoform X1 [K04659]
120823546: cartilage oligomeric matrix protein [K04659]
thbs4a (120831275): thrombospondin-4a [K04659]
thbs4b (120831838): thrombospondin-4-B [K04659]
cftr (120809893): LOW QUALITY PROTEIN: cystic fibrosis transmembrane conductance regulator [K05031; EC 5.6.1.6]
tlr1 (120816860): toll-like receptor 1 [K05398]
tap1 (120810165): antigen peptide transporter 1 [K05653; EC 7.4.2.14]
tap2t (120819592): antigen peptide transporter 2 isoform X1 [K05654; EC 7.4.2.14]
120825974: antigen peptide transporter 2-like isoform X1 [K05654; EC 7.4.2.14]
120825975: antigen peptide transporter 2-like isoform X1 [K05654; EC 7.4.2.14]
120825976: antigen peptide transporter 2-like isoform X1 [K05654; EC 7.4.2.14]
120825978: antigen peptide transporter 2-like isoform X1 [K05654; EC 7.4.2.14]
120825979: antigen peptide transporter 2-like isoform X1 [K05654; EC 7.4.2.14]
120826741: ATP-binding cassette sub-family B member 9-like [K05654; EC 7.4.2.14]
actb2 (100174883): actin, cytoplasmic 2 [K05692]
120813129: actin, cytoplasmic 3-like [K05692]
120814803: actin, cytoplasmic 3-like [K05692]
120814804: actin, cytoplasmic 1-like [K05692]
actb1 (120824906): actin, cytoplasmic 1 [K05692]
itgb1a (120811511): integrin beta-1a isoform X1 [K05719]
120816084: integrin beta-1-like [K05719]
syk (120831924): tyrosine-protein kinase SYK isoform X1 [K05855; EC 2.7.10.2]
cd36 (120817348): platelet glycoprotein 4 [K06259]
120819062: integrin alpha-M-like [K06461]
120819063: integrin alpha-M-like [K06461]
120819064: integrin alpha-M-like [K06461]
120819065: integrin alpha-M-like [K06461]
itgb2 (120833631): integrin beta-2 [K06464]
120831157: integrin alpha-2-like [K06481]
itga5 (120828845): integrin alpha-5 [K06484]
120835484: integrin alpha-5-like [K06484]
itgav (120833776): integrin alpha-V [K06487]
120818890: integrin beta-3-like [K06493]
120828437: integrin beta-3-like [K06493]
120818930: CD63 antigen-like [K06497]
cd63 (120829070): CD63 antigen [K06497]
120824579: Fc receptor-like A [K06498]
lamp1a (120809622): lysosome-associated membrane glycoprotein 1a [K06528]
lamp2 (120817272): lysosome-associated membrane glycoprotein 2 isoform X1 [K06528]
lamp1b (120833997): lysosome-associated membrane glycoprotein 1b [K06528]
mrc1a (120811597): macrophage mannose receptor 1 [K06560]
120816404: macrophage mannose receptor 1-like isoform X1 [K06560]
120816405: macrophage mannose receptor 1-like [K06560]
mrc2 (120828431): C-type mannose receptor 2 [K06560]
120831816: macrophage mannose receptor 1 [K06560]
pla2r1 (120835699): secretory phospholipase A2 receptor [K06560]
itgb5 (120834322): integrin beta-5 [K06588]
120813878: major histocompatibility complex class I-related gene protein-like [K06751]
120814276: major histocompatibility complex class I-related gene protein-like [K06751]
120825987: H-2 class I histocompatibility antigen, Q9 alpha chain-like isoform X1 [K06751]
120826013: class I histocompatibility antigen, F10 alpha chain-like isoform X1 [K06751]
120826098: BOLA class I histocompatibility antigen, alpha chain BL3-6-like [K06751]
120826774: major histocompatibility complex class I-related gene protein-like [K06751]
120826876: major histocompatibility complex class I-related gene protein-like [K06751]
120826878: H-2 class I histocompatibility antigen, Q9 alpha chain-like [K06751]
120826879: major histocompatibility complex class I-related gene protein-like isoform X1 [K06751]
120826880: major histocompatibility complex class I-related gene protein-like [K06751]
120826882: H-2 class I histocompatibility antigen, Q9 alpha chain [K06751]
120826883: major histocompatibility complex class I-related gene protein-like [K06751]
120810416: LOW QUALITY PROTEIN: rano class II histocompatibility antigen, A beta chain-like [K06752]
120815971: H-2 class II histocompatibility antigen, E-S beta chain-like [K06752]
120821270: H-2 class II histocompatibility antigen, E-S beta chain-like isoform X1 [K06752]
120821271: HLA class II histocompatibility antigen, DP alpha 1 chain-like [K06752]
120821928: H-2 class II histocompatibility antigen, E-S beta chain-like [K06752]
120821929: HLA class II histocompatibility antigen, DP alpha 1 chain-like [K06752]
120822194: H-2 class II histocompatibility antigen, E-S beta chain-like isoform X1 [K06752]
120822196: HLA class II histocompatibility antigen, DP alpha 1 chain-like [K06752]
120822306: H-2 class II histocompatibility antigen, E-D beta chain-like [K06752]
120822648: RLA class II histocompatibility antigen, DP alpha-1 chain-like [K06752]
120834778: H-2 class II histocompatibility antigen, A-U alpha chain-like isoform X1 [K06752]
120835528: H-2 class II histocompatibility antigen, A beta chain-like [K06752]
sec61g (120811544): protein transport protein SEC61 subunit gamma and related proteins [K07342]
120810235: tubulin alpha chain-like [K07374]
120817189: tubulin alpha-1C chain-like [K07374]
120820594: tubulin alpha-1A chain-like [K07374]
120820595: tubulin alpha chain-like [K07374]
120820596: tubulin alpha chain [K07374]
120828728: tubulin alpha chain-like [K07374]
120829721: tubulin alpha chain-like [K07374]
120829932: tubulin alpha chain-like [K07374]
120829933: tubulin alpha chain [K07374]
120829934: tubulin alpha chain-like isoform X1 [K07374]
120829935: tubulin alpha chain-like [K07374]
120830451: tubulin alpha chain-like [K07374]
120833853: tubulin alpha chain-like [K07374]
120834101: tubulin alpha-1B chain-like isoform X1 [K07374]
120834211: tubulin alpha chain-like [K07374]
tubb5 (120810844): tubulin beta-5 chain [K07375]
tubb6 (120814831): tubulin beta-6 chain [K07375]
120816292: tubulin beta chain isoform X1 [K07375]
120824683: tubulin beta-4B chain-like [K07375]
tubb4bl (120827281): tubulin beta-4B chain [K07375]
120830702: tubulin beta-1 chain [K07375]
120833081: tubulin beta-4B chain-like [K07375]
tubb1 (120834698): tubulin beta-1 chain isoform X1 [K07375]
rab27a (120831668): Ras-related protein Rab-27A [K07885]
120830380: ras-related protein Rab-27B-like [K07886]
120831536: ras-related protein Rab-27B-like isoform X1 [K07886]
rab5ab (120810577): RAB5A, member RAS oncogene family, b isoform X1 [K07887]
rab5aa (120826032): RAB5A, member RAS oncogene family, a [K07887]
rab5b (120834142): ras-related protein Rab-5B [K07888]
120819402: ras-related protein Rab-5C [K07889]
rab5c (120827609): ras-related protein Rab-5C [K07889]
120835448: ras-related protein rab7 [K07897; EC 3.6.5.2]
120835775: ras-related protein rab7-like [K07897; EC 3.6.5.2]
120810816: cytochrome b-245 light chain [K08009]
ncf2 (120811525): neutrophil cytosolic factor 2 [K08010]
ncf1 (120821701): neutrophil cytosolic factor 1 [K08011]
canx (120817328): calnexin [K08054]
calr3b (120815584): calreticulin 3b [K08057]
120823740: calreticulin-like [K08057]
calr (120824354): calreticulin [K08057]
pik3r4 (120810451): phosphoinositide 3-kinase regulatory subunit 4 [K08333; EC 2.7.11.1]
atg6 (100174867): beclin 1 [K08334]
atg12 (120810210): ubiquitin-like protein ATG12 [K08336]
atg7 (120834635): ubiquitin-like modifier-activating enzyme ATG7 isoform X1 [K08337]
atg5 (120810241): autophagy protein 5 [K08339]
gabarapl2 (120809261): gamma-aminobutyric acid receptor-associated protein-like 2 [K08341]
120809404: gamma-aminobutyric acid receptor-associated protein-like 2 [K08341]
zgc:92606 (120810880): gamma-aminobutyric acid receptor-associated protein-like 1 [K08341]
gabarapa (120821540): GABA(A) receptor-associated protein a [K08341]
atg4b (120823712): cysteine protease ATG4B isoform X1 [K08342; EC 3.4.22.-]
atg4c (120824215): cysteine protease ATG4C [K08342; EC 3.4.22.-]
atg4da (120825792): cysteine protease ATG4D [K08342; EC 3.4.22.-]
120828471: cysteine protease ATG4D-like isoform X1 [K08342; EC 3.4.22.-]
atg3 (120822181): ubiquitin-like-conjugating enzyme ATG3 [K08343]
stx7l (120808545): syntaxin-7 [K08488]
stx18 (120835173): syntaxin 18 [K08492]
120833421: synaptosomal-associated protein 23-like isoform X1 [K08508]
sybl1 (120816912): vesicle-associated membrane protein 7 [K08515]
sec22ba (120815854): vesicle transport protein SEC22 [K08517]
sec22bb (120824481): vesicle transport protein SEC22 [K08517]
sec61b (120810629): protein transport protein SEC61 subunit beta [K09481]
120812038: collectin sub-family member 12 [K10062]
colec12 (120816575): collectin sub-family member 12 [K10062]
m6pr (120810861): cation-dependent mannose-6-phosphate receptor [K10089]
tlr18 (120811005): toll-like receptor 18 [K10159]
tlr2 (120822770): toll-like receptor 2 [K10159]
dync1h1 (120833387): LOW QUALITY PROTEIN: cytoplasmic dynein 1 heavy chain 1 [K10413]
120821859: LOW QUALITY PROTEIN: cytoplasmic dynein 2 heavy chain 1 [K10414]
120816621: dynein, cytoplasmic 1, intermediate chain 2a-like isoform X1 [K10415]
120826158: cytoplasmic dynein 1 intermediate chain 1 isoform X1 [K10415]
dync1i2a (120833758): dynein, cytoplasmic 1, intermediate chain 2a isoform X1 [K10415]
dync1li2 (120807959): cytoplasmic dynein 1 light intermediate chain 2 isoform X1 [K10416]
dync1li1 (120826332): cytoplasmic dynein 1 light intermediate chain 1 [K10416]
dync2li1 (120820679): cytoplasmic dynein 2 light intermediate chain 1 isoform X1 [K10417]
dynll2a (120818212): dynein, light chain, LC8-type 2a [K10418]
120821380: dynein light chain 2, cytoplasmic-like [K10418]
dynll1 (120831090): dynein light chain 1, cytoplasmic [K10418]
120809519: dynein light chain roadblock-type 2-like [K10419]
dynlrb1 (120834911): dynein light chain roadblock-type 1 [K10419]
dynlt1b (120808474): dynein light chain Tctex-type 1 [K10420]
120819696: dynein light chain Tctex-type 3-like [K10420]
120834377: dynein light chain Tctex-type 3-like isoform X1 [K10420]
dctn2 (120835378): dynactin subunit 2 isoform X1 [K10424]
dctn3 (120810242): dynactin subunit 3 [K10425]
dctn4 (120817529): dynactin subunit 4 isoform X1 [K10426]
dctn5 (120827480): dynactin subunit 5 [K10427]
120823040: dynactin subunit 6-like [K10428]
120825268: dynactin subunit 6-like [K10428]
map1lc3b (120809283): microtubule-associated proteins 1A/1B light chain 3B [K10435]
120812227: microtubule-associated proteins 1A/1B light chain 3B [K10435]
map1lc3cl (120818244): microtubule-associated proteins 1A/1B light chain 3C [K10435]
120825351: LOW QUALITY PROTEIN: microtubule-associated proteins 1A/1B light chain 3C-like [K10435]
map1lc3a (120834910): microtubule-associated proteins 1A/1B light chain 3A [K10435]
120834788: protein transport protein SEC61 subunit alpha [K10956]
sec61a1 (120835273): protein transport protein SEC61 subunit alpha [K10956]
120809574: aminopeptidase N-like [K11140; EC 3.4.11.2]
120832011: aminopeptidase N-like [K11140; EC 3.4.11.2]
120832019: aminopeptidase N-like isoform X1 [K11140; EC 3.4.11.2]
hgs (120827994): hepatocyte growth factor-regulated tyrosine kinase substrate [K12182]
120809852: early endosome antigen 1 [K12478]
nos1 (120830799): nitric oxide synthase, brain [K13240; EC 1.14.13.39]
stx4 (120819222): syntaxin-4 [K13502]
vamp2 (120822674): vesicle-associated membrane protein 2 [K13504]
vamp1 (120827039): vesicle-associated membrane protein 2 [K13504]
vamp3 (120835018): vesicle-associated membrane protein 3 [K13505]
stx12 (120826534): syntaxin-12 [K13813]
coro1a (120828501): coronin-1A [K13882]
120823974: Rab-interacting lysosomal protein [K13883]
marco (120834034): macrophage receptor with collagenous structure [K13884]
120832166: LOW QUALITY PROTEIN: scavenger receptor class B member 1-like [K13885]
120832368: lysozyme C-like [K13915; EC 3.2.1.17]
actr1b (120831898): actin related protein 1B [K16575]
actr10 (120807991): actin-related protein 10 [K16576]
thbs1b (120808162): thrombospondin-1 isoform X1 [K16857]
120832521: thrombospondin-1-like [K16857]
atg16l1 (120821915): autophagy-related protein 16-1 isoform X1 [K17890]
rubcn (120823856): run domain Beclin-1-interacting and cysteine-rich domain-containing protein isoform X1 [K19330]
120829661: oxysterol-binding protein-related protein 2-like isoform X1 [K20174]
vps11 (120822283): vacuolar protein sorting-associated protein 11 homolog [K20179]
vps16 (120829227): vacuolar protein sorting-associated protein 16 homolog [K20180]
vps18 (120807837): vacuolar protein sorting-associated protein 18 homolog [K20181]
vps33a (120830996): vacuolar protein sorting-associated protein 33A isoform X1 [K20182]
vps39 (120832782): vam6/Vps39-like protein isoform X1 [K20183]
vps41 (120811342): vacuolar protein sorting-associated protein 41 homolog [K20184]
mon1a (120835138): vacuolar fusion protein MON1 [K20195]
mon1bb (120835606): vacuolar fusion protein MON1 [K20195]
120828514: protein Atg16l2-like [K20868]
uvrag (120822344): UV radiation resistance-associated gene protein [K21249]
120819589: cytochrome b-245 heavy chain [K21421; EC 1.-.-.-]
hvcn1 (120817827): voltage-gated hydrogen channel 1 [K22644]
120824849: dynamin-2-like isoform X1 [K23484; EC 3.6.5.5]
dnm2a (120827308): dynamin-3 isoform X1 [K23484; EC 3.6.5.5]
ccz1 (120818914): vacuolar fusion protein CCZ1, animal type [K27045]
gapvd1 (120830615): GTPase-activating protein and VPS9 domain-containing protein 1 [K27566]
